Pyridoxal 5'-phosphate biosynthesis in Desulfococcus multivorans DSM 2059

Class: Cofactor biosynthesis. Proteins placed by automatic annotation (unreviewed entries).

Member: pyridoxal 5'-phosphate synthase (glutamine hydrolyzing) (EC 4.3.3.6). Genes: pdxS (dsmv_2213, S7TWT0)
  aldehydo-D-ribose 5-phosphate + D-glyceraldehyde 3-phosphate + L-glutamine = pyridoxal 5'-phosphate + L-glutamate + phosphate + 3 H2O + H(+) [RHEA:31507]
